L-histidine biosynthesis in Pseudothauera nasutitermitis

Class: Amino-acid biosynthesis. Proteins placed by automatic annotation (unreviewed entries).

Sub-pathway: L-histidine from 5-phospho-alpha-D-ribose 1-diphosphate
Step 1 of 9: ATP phosphoribosyltransferase (EC 2.4.2.17). Genes: hisG (E6C76_14240, A0A4V3WBL6)
  1-(5-phospho-beta-D-ribosyl)-ATP + diphosphate = 5-phospho-alpha-D-ribose 1-diphosphate + ATP [RHEA:18473]
Step 2 of 9: phosphoribosyl-ATP diphosphatase (EC 3.6.1.31). Genes: hisE (E6C76_14180, A0A4V3WBM2)
  1-(5-phospho-beta-D-ribosyl)-ATP + H2O = 1-(5-phospho-beta-D-ribosyl)-5'-AMP + diphosphate + H(+) [RHEA:22828]
Step 3 of 9: phosphoribosyl-AMP cyclohydrolase (EC 3.5.4.19); phosphoribosyl-ATP diphosphatase (EC 3.6.1.31). Genes: hisI (E6C76_14185, A0A4S4AV84)
  1-(5-phospho-beta-D-ribosyl)-5'-AMP + H2O = 1-(5-phospho-beta-D-ribosyl)-5-[(5-phospho-beta-D-ribosylamino)methylideneamino]imidazole-4-carboxamide [RHEA:20049]
  1-(5-phospho-beta-D-ribosyl)-ATP + H2O = 1-(5-phospho-beta-D-ribosyl)-5'-AMP + diphosphate + H(+) [RHEA:22828]
Step 4 of 9: 1-(5-phosphoribosyl)-5-[(5-phosphoribosylamino)methylideneamino]imidazole-4-carboxamide isomerase (EC 5.3.1.16). Genes: hisA (E6C76_14195, A0A4S4AUV3)
  1-(5-phospho-beta-D-ribosyl)-5-[(5-phospho-beta-D-ribosylamino)methylideneamino]imidazole-4-carboxamide = 5-[(5-phospho-1-deoxy-D-ribulos-1-ylimino)methylamino]-1-(5-phospho-beta-D-ribosyl)imidazole-4-carboxamide [RHEA:15469]
Step 5 of 9: imidazole glycerol-phosphate synthase (EC 4.3.2.10). Genes: hisF (E6C76_14190, A0A4S4AWT0)
  5-[(5-phospho-1-deoxy-D-ribulos-1-ylimino)methylamino]-1-(5-phospho-beta-D-ribosyl)imidazole-4-carboxamide + L-glutamine = D-erythro-1-(imidazol-4-yl)glycerol 3-phosphate + 5-amino-1-(5-phospho-beta-D-ribosyl)imidazole-4-carboxamide + L-glutamate + H(+) [RHEA:24793]
Step 5 of 9: imidazole glycerol-phosphate synthase (EC 4.3.2.10); glutaminase (EC 3.5.1.2). Genes: hisH (E6C76_14200, A0A4S4AUT1)
  5-[(5-phospho-1-deoxy-D-ribulos-1-ylimino)methylamino]-1-(5-phospho-beta-D-ribosyl)imidazole-4-carboxamide + L-glutamine = D-erythro-1-(imidazol-4-yl)glycerol 3-phosphate + 5-amino-1-(5-phospho-beta-D-ribosyl)imidazole-4-carboxamide + L-glutamate + H(+) [RHEA:24793]
  L-glutamine + H2O = L-glutamate + NH4(+) [RHEA:15889]
Step 6 of 9: imidazoleglycerol-phosphate dehydratase (EC 4.2.1.19). Genes: hisB (E6C76_14205, A0A4S4AVN5)
  D-erythro-1-(imidazol-4-yl)glycerol 3-phosphate = 3-(imidazol-4-yl)-2-oxopropyl phosphate + H2O [RHEA:11040]
Step 7 of 9: histidinol-phosphate transaminase (EC 2.6.1.9). Genes: hisC (E6C76_14210, A0A4S4AV00), hisC (E6C76_09525, A0A4S4B262), hisC (E6C76_16070, A0A4V3WBD0)
  L-histidinol phosphate + 2-oxoglutarate = 3-(imidazol-4-yl)-2-oxopropyl phosphate + L-glutamate [RHEA:23744]
Step 9 of 9: histidinol dehydrogenase (EC 1.1.1.23). Genes: hisD (E6C76_14235, A0A4S4AYM7)
  L-histidinol + 2 NAD(+) + H2O = L-histidine + 2 NADH + 3 H(+) [RHEA:20641]

Not placed at a step:
Other members. Genes: hisZ (E6C76_19330, A0A4S4AQ13)
